GMP biosynthesis via salvage pathway in Streptococcus phocae

Class: Purine metabolism. Proteins placed by automatic annotation (unreviewed entries).

Sub-pathway: GMP from guanine
Step 1 of 1: hypoxanthine phosphoribosyltransferase (EC 2.4.2.8). Genes: AKK44_05255 (A0A0P6S2M9)
  GMP + diphosphate = guanine + 5-phospho-alpha-D-ribose 1-diphosphate [RHEA:25424]
  IMP + diphosphate = hypoxanthine + 5-phospho-alpha-D-ribose 1-diphosphate [RHEA:17973]
